AGORA2 Lactobacillus amylovorus 30SC: Ubiquinone and other terpenoid-quinone biosynthesis
Organism: Lactobacillus amylovorus 30SC
19 reactions.
Reactions are grouped by the subsystem they have in other AGORA2 strains.

1. Chorismate dehydratase (CHDHR)
   chorismate → 3-[(1-Carboxyvinyl)oxy]benzoate + H2O  (cytoplasm)

2. Aminodeoxyfutalosine synthase (ADXFTSNT)
   3-[(1-Carboxyvinyl)oxy]benzoate + S-Adenosyl-L-methionine + H2O → 6-Amino-6-deoxyfutalosine + Bicarbonate + L-methionine  (cytoplasm)

3. Aminodeoxyfutalosine nucleosidase (ADXFTNS)
   6-Amino-6-deoxyfutalosine + H2O → Adenine + Dehypoxanthine futalosinate + H+  (cytoplasm)

4. Dehypoxanthine futalosine:S-adenosyl-L-methionine oxidoreductase (cyclizing) (DXFTOR)
   S-Adenosyl-L-methionine + Dehypoxanthine futalosinate → Cyclic dehypoxanthine futalosine + 5-Deoxyadenosine + H+ + L-methionine  (cytoplasm)

5. 1,4-dihydroxy-6-naphthoate synthase (predicted reaction) (DH6NPHS)
   Cyclic dehypoxanthine futalosine → 1,4-dihydroxy-6-naphthoate + D-Glyceraldehyde  (cytoplasm)

6. 1,4-dihydroxy-6-naphthoate octaprenyltransferase (predicted reaction) (DH6NAOT4)
   1,4-dihydroxy-6-naphthoate + H+ + all-trans-Octaprenyl diphosphate → 2-Demethylmenaquinol 8 + CO2 + Diphosphate  (cytoplasm)

7. Chorismate pyruvate lyase (CHRPL), EC 4.1.3.40
   chorismate → 4-hydroxybenzoate + Pyruvate  (cytoplasm)

8. Hydroxybenzoate octaprenyltransferase (HBZOPT), EC 2.5.1.39
   4-hydroxybenzoate + all-trans-Octaprenyl diphosphate → 3-Octaprenyl-4-hydroxybenzoate + Diphosphate  (cytoplasm)

9. Octaprenyl-hydroxybenzoate decarboxylase (OPHBDC), EC 4.1.1.-
   3-Octaprenyl-4-hydroxybenzoate + H+ → 2-Octaprenylphenol + CO2  (cytoplasm)

10. 2-Octaprenylphenol hydroxylase (anaerobic) (OPHHX3)
   2-Octaprenylphenol + 2 ATP + 3 H2O + NAD+ → 2-Octaprenyl-6-hydroxyphenol + 2 ADP + 3 H+ + NADH + 2 phosphate  (cytoplasm)

11. 2-octaprenyl-6-hydroxyphenol methylase (OHPHM), EC 2.1.1.222, 2.1.1.64
   2-Octaprenyl-6-hydroxyphenol + S-Adenosyl-L-methionine → 2-Octaprenyl-6-methoxyphenol + S-Adenosyl-L-homocysteine + H+  (cytoplasm)

12. 2-octaprenyl-6-methoxyphenol hydroxylase (anaerobic) (OMPHHX3), EC 1.14.13.-
   2-Octaprenyl-6-methoxyphenol + 2 ATP + 3 H2O + NAD+ → 2-Octaprenyl-6-methoxy-1,4-benzoquinol + 2 ADP + 3 H+ + NADH + 2 phosphate  (cytoplasm)

13. 2-Octaprenyl-6-methoxy-benzoquinol methylase (OMBZLM), EC 2.1.1.201
   2-Octaprenyl-6-methoxy-1,4-benzoquinol + S-Adenosyl-L-methionine → 2-Octaprenyl-3-methyl-6-methoxy- 1,4-benzoquinol + S-Adenosyl-L-homocysteine + H+  (cytoplasm)

14. 2-Octaprenyl-3-methyl-6-methoxy-1,4-benzoquinol hydroxylase (anaerobic) (OMMBLHX3), EC 1.14.13.-
   2-Octaprenyl-3-methyl-6-methoxy- 1,4-benzoquinol + 2 ATP + 3 H2O + NAD+ → 2-Octaprenyl-3-methyl-5-hydroxy-6-methoxy-1,4-benzoquinol + 2 ADP + 3 H+ + NADH + 2 phosphate  (cytoplasm)

15. 3-Dimethylubiquinonol 3-methyltransferase (DMQMT), EC 2.1.1.64
   2-Octaprenyl-3-methyl-5-hydroxy-6-methoxy-1,4-benzoquinol + S-Adenosyl-L-methionine → S-Adenosyl-L-homocysteine + H+ + Ubiquinol-8  (cytoplasm)

16. S-adenosylmethione:2-demthylmenaquinone methyltransferase (menaquinone 7), reversed (AMMQT7rev), EC 2.1.1.163
   S-Adenosyl-L-homocysteine + H+ + Menaquinone 7 → 2-Demethylmenaquinone 7 + S-Adenosyl-L-methionine  (cytoplasm)

17. 1,4-dihydroxy-2-naphthoate polyprenyltransferase (DHNAOT7), EC 2.5.1.74
   2-Demethylmenaquinone 7 + CO2 + NADH + Diphosphate → 1,4-Dihydroxy-2-naphthoate + all-trans-Heptaprenyl diphosphate + NAD+  (cytoplasm)

18. 1,4-dihydroxy-2-naphthoate octaprenyltransferase (DHNAOT4), EC 2.5.1.74
   1,4-Dihydroxy-2-naphthoate + H+ + all-trans-Octaprenyl diphosphate → 2-Demethylmenaquinol 8 + CO2 + Diphosphate  (cytoplasm)

19. S-adenosylmethione:2-demthylmenaquinone methyltransferase (menaquinone 8) (AMMQT8)
   2-Demethylmenaquinone 8 + S-Adenosyl-L-methionine → S-Adenosyl-L-homocysteine + H+ + Menaquinone 8  (cytoplasm)